Organism: Cereibacter ovatus. Proteins placed by automatic annotation (unreviewed entries).

Sub-pathway: iminoaspartate from L-aspartate (oxidase route)
Step 1 of 1: L-aspartate oxidase (EC 1.4.3.16). Genes: SAMN05878503_12338 (A0A285D5C1)
  L-aspartate + O2 = iminosuccinate + H2O2 [RHEA:25876]

Sub-pathway: nicotinate D-ribonucleotide from nicotinate
Step 1 of 1: nicotinate phosphoribosyltransferase (EC 6.3.4.21). Genes: pncB (SAMN05878503_104146, A0A285CPZ8)
  5-phospho-alpha-D-ribose 1-diphosphate + nicotinate + ATP + H2O = nicotinate beta-D-ribonucleotide + ADP + phosphate + diphosphate [RHEA:36163]

Sub-pathway: quinolinate from L-kynurenine
Step 2 of 3: kynureninase (EC 3.7.1.3). Genes: kynU (SAMN05878503_10971, A0A285CWF3)
  3-hydroxy-L-kynurenine + H2O = 3-hydroxyanthranilate + L-alanine + H(+) [RHEA:25143]
  L-kynurenine + H2O = anthranilate + L-alanine + H(+) [RHEA:16813]

Sub-pathway: quinolinate from iminoaspartate
Step 1 of 1: quinolinate synthase (EC 2.5.1.72). Genes: nadA (SAMN05878503_12339, A0A285D5K4)
  iminosuccinate + dihydroxyacetone phosphate = quinolinate + phosphate + 2 H2O + H(+) [RHEA:25888]

Sub-pathway: nicotinate D-ribonucleotide from quinolinate
Step 1 of 1: nicotinate-nucleotide diphosphorylase (carboxylating) (EC 2.4.2.19). Genes: SAMN05878503_12337 (A0A285D404)
  nicotinate beta-D-ribonucleotide + CO2 + diphosphate = quinolinate + 5-phospho-alpha-D-ribose 1-diphosphate + 2 H(+) [RHEA:12733]

Sub-pathway: deamido-NAD(+) from nicotinate D-ribonucleotide
Step 1 of 1: nicotinate-nucleotide adenylyltransferase (EC 2.7.7.18). Genes: nadD (SAMN05878503_103245, A0A285CQC1)
  nicotinate beta-D-ribonucleotide + ATP + H(+) = deamido-NAD(+) + diphosphate [RHEA:22860]

Sub-pathway: NAD(+) from deamido-NAD(+) (L-Gln route)
Step 1 of 1: NAD(+) synthase (glutamine-hydrolyzing) (EC 6.3.5.1). Genes: nadE (SAMN05878503_11123, A0A285CWH9)
  deamido-NAD(+) + L-glutamine + ATP + H2O = L-glutamate + AMP + diphosphate + NAD(+) + H(+) [RHEA:24384]

Pathway: NAD(+) biosynthesis (cofactor biosynthesis) in Cereibacter ovatus.
